Target: S100a6
Organism: Mus musculus (translated from human by orthology)
Identifier: P14069
Protein name: Protein S100-A6

Regulation collected from pathway and interaction resources:
Tp53 (Cellular tumor antigen p53) inhibits S100a6 [HINT, IntAct, Wang; PMID 20591429, 23796514, 31837246]
Signalling regulators without a cited paper, each activates S100a6: Tnf [Wang]
Usf1 (Upstream stimulatory factor 1) induces transcription of S100a6 [DoRothEA-A, ExTRI, HTRI, HTRIdb, RegNetwork, SIGNOR, TRED, TRRUST, DoRothEA confidence A; PMID 11118618, 15878395, 17495951]
Rela (Transcription factor p65) induces transcription of S100a6 [ExTRI, GEREDB, NTNU.Curated, RegNetwork, TRED, TRRUST, DoRothEA confidence A; PMID 12859951, 18753141]
Ctnnb1 (Catenin beta-1) induces transcription of S100a6 [NTNU.Curated; PMID 22560296]
Foxp3 (Forkhead box protein P3) regulates transcription of S100a6 [HTRIdb; PMID 20554955]
Lef1 (Lymphoid enhancer-binding factor 1) induces transcription of S100a6 [ExTRI, NTNU.Curated; PMID 22560296]
Nfkb1 (Nuclear factor NF-kappa-B p105 subunit) induces transcription of S100a6 [TRRUST, DoRothEA confidence D; PMID 12859951]
Nfkbia (NF-kappa-B inhibitor alpha) represses transcription of S100a6 [TRRUST; PMID 12859951]
Binding partners, no direction known: Anxa11 [HPRD, SPIKE; PMID 10037139, 12601007, 1299619, 16189514]; Anxa2 [HPRD, SPIKE; PMID 1999197, 16189514]; Cacybp [BioGRID, HINT, HPRD, IntAct, Lit-BM-17, SPIKE; PMID 29534068, 18803400, 33961781, 12042313, 31837246, 22295074, 16189514]; Gapdh [HPRD, SPIKE; PMID 1999197, 16713569]; Gapdh [HPRD, SPIKE; PMID 1999197, 16713569]; Gapdhrt2 [HPRD, SPIKE; PMID 1999197, 16713569]; Ofd1 [BioGRID, HINT; PMID 28765046, 33961781]; S100a6 [HINT, HPRD, Lit-BM-17; PMID 10913138, 11937060, 23537648, 9578461]; S100b [HINT, HPRD, IntAct, Lit-BM-17, SPIKE; PMID 10913138, 29997244, 9925766, 16189514]